Organism: Chrysemys picta bellii. Proteins placed by automatic annotation (unreviewed entries).

Sub-pathway: D-ribose 5-phosphate from beta-D-ribopyranose
Step 2 of 2: ribokinase (EC 2.7.1.15). Genes: RBKS (A0A8C3IQU8)
  D-ribose + ATP = D-ribose 5-phosphate + ADP + H(+) [RHEA:13697]

Pathway: D-ribose degradation (carbohydrate metabolism) in Chrysemys picta bellii.
